Target: SLC5A8
Organism: Homo sapiens
Evidence: text mining, prediction, high-throughput screens or automatic expansion of pathway diagrams; not curated as such by hand
Identifier: Q8N695
Protein name: Sodium-coupled monocarboxylate transporter 1

Text-mined or predicted regulation:
1. Transcription factors without a cited paper, each regulates transcription of SLC5A8: CTCF, STAT1 [PAZAR, DoRothEA confidence D]